Mucin type O-glycan biosynthesis - Armigeres subalbatus
KEGG pathway asua00512
Organism: Armigeres subalbatus (Eukaryotes > Animals > Insects > Diptera)
The steps and any description are KEGG's general ones. This genome's genes are matched to them by orthology.
Class: Metabolism > Glycan biosynthesis and metabolism

[Reactions]
[Protein]-L-serine + UDP-N-acetyl-D-galactosamine => Tn antigen. UDP-N-acetyl-D-galactosamine + [Protein]-L-serine <=> UDP + Tn antigen (R05907, EC 2.4.1.41). Catalysed by polypeptide N-acetylgalactosaminyltransferase: 134202220, Pgant7 (134206664), Pgant1 (134210572), 134211836, Pgant5 (134213115), Pgant3 (134217983), 134220489, 134221107, 134224279, 134224280, 134224429, 134224430, 134224431, Pgant35A (134225225), 134227267, Pgant9 (134227446).
Tn antigen => Thomsen-Friedenreich antigen. UDP-D-galactose + Tn antigen <=> UDP + Thomsen-Friedenreich antigen (R05908, EC 2.4.1.122). Catalysed by glycoprotein-N-acetylgalactosamine 3-beta-galactosyltransferase: 134209640, 134212015, 134224190.
